Organism: Gossypium hirsutum
Source: MapMan bin assignment (PLAZA 5.0)

Genes assigned to this bin (2):
- Gohir.A08G014500
- Gohir.D08G025100

MapMan bin: RNA processing > organelle machinery > pre-mRNA splicing > plastidial RNA splicing > splicing factor (CFM3)
Identifier: 16.11.4.1.3
Parent bin: RNA processing > organelle machinery > pre-mRNA splicing > plastidial RNA splicing
